# Purine metabolism - Rhizobium favelukesii
KEGG pathway rhl00230
Organism: Rhizobium favelukesii (Prokaryotes > Bacteria > Alphaproteobacteria > Rhizobium)
Genes are placed on KEGG's reference pathway by orthology. The organism may not use every step.
Class: Metabolism > Nucleotide metabolism

## De novo purine biosynthesis, PRPP + glutamine => IMP (module M00048, complete in this genome)
1) 5-Phospho-alpha-D-ribose 1-diphosphate + L-Glutamine => 5-Phosphoribosylamine. 5-Phosphoribosylamine + Diphosphate + L-Glutamate <=> L-Glutamine + 5-Phospho-alpha-D-ribose 1-diphosphate + H2O (R01072, EC 2.4.2.14). Catalysed by amidophosphoribosyltransferase: purF (LPU83_1380).
2) 5-Phosphoribosylamine => 5'-Phosphoribosylglycinamide. ATP + 5-Phosphoribosylamine + Glycine <=> ADP + Orthophosphate + 5'-Phosphoribosylglycinamide (R04144, EC 6.3.4.13). Catalysed by phosphoribosylamine---glycine ligase: purD (LPU83_0996).
3) 5'-Phosphoribosylglycinamide => 5'-Phosphoribosyl-N-formylglycinamide. 10-Formyltetrahydrofolate + 5'-Phosphoribosylglycinamide <=> Tetrahydrofolate + 5'-Phosphoribosyl-N-formylglycinamide (R04325, EC 2.1.2.2). Catalysed by phosphoribosylglycinamide formyltransferase 1: purN (LPU83_1439).
4) 5'-Phosphoribosyl-N-formylglycinamide => 2-(Formamido)-N1-(5'-phosphoribosyl)acetamidine. ATP + 5'-Phosphoribosyl-N-formylglycinamide + L-Glutamine + H2O <=> ADP + Orthophosphate + 2-(Formamido)-N1-(5'-phosphoribosyl)acetamidine + L-Glutamate (R04463, EC 6.3.5.3). Catalysed by phosphoribosylformylglycinamidine synthase subunit PurS: purS (LPU83_2308); phosphoribosylformylglycinamidine synthase subunit PurQ / glutaminase: purQ (LPU83_2306); phosphoribosylformylglycinamidine synthase subunit PurL: purL (LPU83_2301).
5) 2-(Formamido)-N1-(5'-phosphoribosyl)acetamidine => Aminoimidazole ribotide. ATP + 2-(Formamido)-N1-(5'-phosphoribosyl)acetamidine <=> ADP + Orthophosphate + Aminoimidazole ribotide (R04208, EC 6.3.3.1). Catalysed by phosphoribosylformylglycinamidine cyclo-ligase: purM (LPU83_1440).
6) Aminoimidazole ribotide => 5-Carboxyamino-1-(5-phospho-D-ribosyl)imidazole. ATP + Aminoimidazole ribotide + HCO3- <=> ADP + Orthophosphate + 5-Carboxyamino-1-(5-phospho-D-ribosyl)imidazole (R07404, EC 6.3.4.18). Catalysed by 5-(carboxyamino)imidazole ribonucleotide synthase: purK (LPU83_3501).
7) 5-Carboxyamino-1-(5-phospho-D-ribosyl)imidazole <=> 1-(5-Phospho-D-ribosyl)-5-amino-4-imidazolecarboxylate (R07405, EC 5.4.99.18). Catalysed by 5-(carboxyamino)imidazole ribonucleotide mutase: purE (LPU83_3500).
8) 1-(5-Phospho-D-ribosyl)-5-amino-4-imidazolecarboxylate <=> 1-(5'-Phosphoribosyl)-5-amino-4-(N-succinocarboxamide)-imidazole. ATP + 1-(5-Phospho-D-ribosyl)-5-amino-4-imidazolecarboxylate + L-Aspartate <=> ADP + Orthophosphate + 1-(5'-Phosphoribosyl)-5-amino-4-(N-succinocarboxamide)-imidazole (R04591, EC 6.3.2.6). Catalysed by phosphoribosylaminoimidazole-succinocarboxamide synthase: purC1 (LPU83_2309), purC3 (LPU83_3366).
9) 1-(5'-Phosphoribosyl)-5-amino-4-(N-succinocarboxamide)-imidazole <=> 1-(5'-Phosphoribosyl)-5-amino-4-imidazolecarboxamide. 1-(5'-Phosphoribosyl)-5-amino-4-(N-succinocarboxamide)-imidazole <=> Fumarate + 1-(5'-Phosphoribosyl)-5-amino-4-imidazolecarboxamide (R04559, EC 4.3.2.2). Catalysed by adenylosuccinate lyase: purB (LPU83_2314).
10) 1-(5'-Phosphoribosyl)-5-amino-4-imidazolecarboxamide => 1-(5'-Phosphoribosyl)-5-formamido-4-imidazolecarboxamide. 10-Formyltetrahydrofolate + 1-(5'-Phosphoribosyl)-5-amino-4-imidazolecarboxamide <=> Tetrahydrofolate + 1-(5'-Phosphoribosyl)-5-formamido-4-imidazolecarboxamide (R04560, EC 2.1.2.3). Catalysed by phosphoribosylaminoimidazolecarboxamide formyltransferase / IMP cyclohydrolase: purH (LPU83_4187).
11) 1-(5'-Phosphoribosyl)-5-formamido-4-imidazolecarboxamide <=> IMP. IMP + H2O <=> 1-(5'-Phosphoribosyl)-5-formamido-4-imidazolecarboxamide (R01127, EC 3.5.4.10). Catalysed by phosphoribosylaminoimidazolecarboxamide formyltransferase / IMP cyclohydrolase: purH.

## Adenine ribonucleotide degradation, AMP => Urate (module M00958, complete in this genome)
1) AMP => IMP. Reaction R00181. No gene is listed for this step.
2) IMP => Inosine. IMP + H2O <=> Inosine + Orthophosphate (R01126, EC 3.1.3.5). Catalysed by 5'/3'-nucleotidase: surE (LPU83_1879); 5'-nucleotidase / UDP-sugar diphosphatase: LPU83_3544.
3) From the substrate of step 1: AMP => Adenosine. AMP + H2O <=> Adenosine + Orthophosphate (R00183, EC 3.1.3.5). Catalysed by 5'/3'-nucleotidase: surE; 5'-nucleotidase / UDP-sugar diphosphatase: LPU83_3544.
4) Adenosine => Inosine. Adenosine + H2O <=> Inosine + Ammonia (R01560, EC 3.5.4.4). Catalysed by adenosine deaminase: add (LPU83_0225); purine-nucleoside/S-methyl-5'-thioadenosine phosphorylase / adenosine deaminase: LPU83_2916.
5) Inosine <=> Hypoxanthine. Inosine + Orthophosphate <=> Hypoxanthine + alpha-D-Ribose 1-phosphate (R01863, EC 2.4.2.1). Catalysed by purine-nucleoside phosphorylase: deoD (LPU83_0233); purine-nucleoside/S-methyl-5'-thioadenosine phosphorylase / adenosine deaminase: LPU83_2916.
6) Hypoxanthine => Xanthine. Hypoxanthine + NAD+ + H2O <=> Xanthine + NADH + H+ (R01768, EC 1.17.1.4). Catalysed by xanthine dehydrogenase YagR molybdenum-binding subunit: yagR (LPU83_pLPU83c0319), LPU83_pLPU83d1406, yagR (LPU83_pLPU83d1732); xanthine dehydrogenase YagS FAD-binding subunit: yagS (LPU83_pLPU83c0318), LPU83_pLPU83d1405, yagS (LPU83_pLPU83d1731); xanthine dehydrogenase small subunit: xdhA (LPU83_3025); xanthine dehydrogenase large subunit: xdhB (LPU83_3026); xanthine dehydrogenase YagT iron-sulfur-binding subunit: yagT (LPU83_pLPU83c0317), LPU83_pLPU83d1404, yagT (LPU83_pLPU83d1730).
7) Xanthine => Urate. Xanthine + NAD+ + H2O <=> Urate + NADH + H+ (R02103, EC 1.17.1.4). Catalysed by xanthine dehydrogenase YagR molybdenum-binding subunit: yagR, LPU83_pLPU83d1406; xanthine dehydrogenase YagS FAD-binding subunit: yagS, LPU83_pLPU83d1405; xanthine dehydrogenase small subunit: xdhA; xanthine dehydrogenase large subunit: xdhB; xanthine dehydrogenase YagT iron-sulfur-binding subunit: yagT, LPU83_pLPU83d1404.

## Guanine ribonucleotide biosynthesis, IMP => GDP,GTP (module M00050, complete in this genome)
1) IMP => Xanthosine 5'-phosphate. IMP + NAD+ + H2O <=> Xanthosine 5'-phosphate + NADH + H+ (R01130, EC 1.1.1.205). Catalysed by IMP dehydrogenase: guaB (LPU83_0898).
2) Xanthosine 5'-phosphate => GMP. ATP + Xanthosine 5'-phosphate + Ammonia <=> AMP + Diphosphate + GMP (R01230, EC 6.3.5.2). Catalysed by GMP synthase (glutamine-hydrolysing): guaA3 (LPU83_0364), guaA5 (LPU83_3938). Alternatively: ATP + Xanthosine 5'-phosphate + L-Glutamine + H2O <=> AMP + Diphosphate + GMP + L-Glutamate (R01231, EC 6.3.5.2). Catalysed by GMP synthase (glutamine-hydrolysing): guaA3, guaA5.
3) GMP <=> GDP. ATP + GMP <=> ADP + GDP (R00332, EC 2.7.4.8). Catalysed by guanylate kinase: gmk (LPU83_1404).
4) GDP <=> GTP. ATP + GDP <=> ADP + GTP (R00330, EC 2.7.4.6). Catalysed by nucleoside-diphosphate kinase: ndk (LPU83_1420).

## Adenine ribonucleotide biosynthesis, IMP => ADP,ATP (module M00049, complete in this genome)
1) IMP => N6-(1,2-Dicarboxyethyl)-AMP. GTP + IMP + L-Aspartate <=> GDP + Orthophosphate + N6-(1,2-Dicarboxyethyl)-AMP (R01135, EC 6.3.4.4). Catalysed by adenylosuccinate synthase: purA (LPU83_3221).
2) N6-(1,2-Dicarboxyethyl)-AMP => AMP. N6-(1,2-Dicarboxyethyl)-AMP <=> Fumarate + AMP (R01083, EC 4.3.2.2). Catalysed by adenylosuccinate lyase: purB.
3) AMP <=> ADP. ATP + AMP <=> 2 ADP (R00127, EC 2.7.4.3). Catalysed by adenylate kinase: adk (LPU83_1599).
4) ADP <=> ATP. ATP + NDP <=> ADP + Nucleoside triphosphate (R00331, EC 2.7.4.6). Catalysed by nucleoside-diphosphate kinase: ndk.

## Deoxyribonucleotide biosynthesis, ADP/GDP/CDP/UDP => dATP/dGTP/dCTP/dUTP (module M00053, complete in this genome)
1) ADP => dADP. dADP + Thioredoxin disulfide + H2O <=> Thioredoxin + ADP (R02017, EC 1.17.4.1). Catalysed by ribonucleoside-diphosphate reductase alpha chain: nrd1 (LPU83_1804), LPU83_3814; ribonucleoside-diphosphate reductase beta chain: nrdF (LPU83_3813).
2) dADP <=> dATP. ATP + dADP <=> ADP + dATP (R01137, EC 2.7.4.6). Catalysed by nucleoside-diphosphate kinase: ndk.
3) New starting compound: GDP => dGDP. dGDP + Thioredoxin disulfide + H2O <=> GDP + Thioredoxin (R02019, EC 1.17.4.1). Catalysed by ribonucleoside-diphosphate reductase alpha chain: nrd1, LPU83_3814; ribonucleoside-diphosphate reductase beta chain: nrdF.
4) dGDP <=> dGTP. ATP + dGDP <=> ADP + dGTP (R01857, EC 2.7.4.6). Catalysed by nucleoside-diphosphate kinase: ndk.
5) New starting compound: CDP => dCDP. dCDP + Thioredoxin disulfide + H2O <=> Thioredoxin + CDP (R02024, EC 1.17.4.1). Catalysed by ribonucleoside-diphosphate reductase alpha chain: nrd1, LPU83_3814; ribonucleoside-diphosphate reductase beta chain: nrdF.
6) dCDP => dCTP. ATP + dCDP <=> ADP + dCTP (R02326, EC 2.7.4.6). Catalysed by nucleoside-diphosphate kinase: ndk.
7) New starting compound: UDP => dUDP. dUDP + Thioredoxin disulfide + H2O <=> Thioredoxin + UDP (R02018, EC 1.17.4.1). Catalysed by ribonucleoside-diphosphate reductase alpha chain: nrd1, LPU83_3814; ribonucleoside-diphosphate reductase beta chain: nrdF.
8) dUDP => dUTP. ATP + dUDP <=> ADP + dUTP (R02331, EC 2.7.4.6). Catalysed by nucleoside-diphosphate kinase: ndk.

## Guanine ribonucleotide degradation, GMP => Urate (module M00959, complete in this genome)
1) GMP => Guanosine. GMP + H2O <=> Guanosine + Orthophosphate (R01227, EC 3.1.3.5). Catalysed by 5'/3'-nucleotidase: surE; 5'-nucleotidase / UDP-sugar diphosphatase: LPU83_3544.
2) Guanosine <=> Guanine. Guanosine + Orthophosphate <=> Guanine + alpha-D-Ribose 1-phosphate (R02147, EC 2.4.2.1). Catalysed by purine-nucleoside phosphorylase: deoD; purine-nucleoside/S-methyl-5'-thioadenosine phosphorylase / adenosine deaminase: LPU83_2916.
3) Guanine => Xanthine. Guanine + H2O <=> Xanthine + Ammonia (R01676, EC 3.5.4.3). Catalysed by guanine deaminase: guaD (LPU83_3032).
4) Xanthine => Urate. Reaction R02103 (yagR, LPU83_pLPU83d1406, yagS, LPU83_pLPU83d1405, xdhA, xdhB, yagT, LPU83_pLPU83d1404), as in step 7 of module M00958.

## Purine degradation, xanthine => urea (module M00546, partly present)
1) Xanthine => Urate. Reaction R02103 (yagR, LPU83_pLPU83d1406, yagS, LPU83_pLPU83d1405, xdhA, xdhB, yagT, LPU83_pLPU83d1404), as in step 7 of module M00958.
2) Urate => 5-Hydroxyisourate. Urate + NADH + H+ + Oxygen <=> 5-Hydroxyisourate + NAD+ + H2O (R09514, EC 1.14.13.113). Catalysed by FAD-dependent urate hydroxylase: LPU83_pLPU83d0404.
3) 5-Hydroxyisourate => 5-Hydroxy-2-oxo-4-ureido-2,5-dihydro-1H-imidazole-5-carboxylate. 5-Hydroxyisourate + H2O <=> 5-Hydroxy-2-oxo-4-ureido-2,5-dihydro-1H-imidazole-5-carboxylate (R06601, EC 3.5.2.17). Catalysed by 5-hydroxyisourate hydrolase: pucM (LPU83_3041).
4) 5-Hydroxy-2-oxo-4-ureido-2,5-dihydro-1H-imidazole-5-carboxylate => (S)-Allantoin. Reaction R06604. No gene is listed for this step.
5) (S)-Allantoin <=> Allantoate. (S)-Allantoin + H2O <=> Allantoate (R02425, EC 3.5.2.5). Catalysed by allantoinase: pucH (LPU83_0433); allantoinase: LPU83_3046.
6) Allantoate <=> Urea. Reaction R02422. No gene is listed for this step.

## Further reactions
* D-Ribose 5-phosphate => 5-Phospho-alpha-D-ribose 1-diphosphate. ATP + D-Ribose 5-phosphate <=> AMP + 5-Phospho-alpha-D-ribose 1-diphosphate (R01049, EC 2.7.6.1). Catalysed by ribose-phosphate pyrophosphokinase: prsA (LPU83_2919).
* 1-(5'-Phosphoribosyl)-5-amino-4-imidazolecarboxamide <=> 5-Amino-4-imidazolecarboxyamide. 1-(5'-Phosphoribosyl)-5-amino-4-imidazolecarboxamide + Diphosphate <=> 5-Amino-4-imidazolecarboxyamide + 5-Phospho-alpha-D-ribose 1-diphosphate (R04378, EC 2.4.2.7). Catalysed by adenine phosphoribosyltransferase: apt (LPU83_2936).
* AMP => Adenine. AMP + H2O <=> Adenine + D-Ribose 5-phosphate (R00182, EC 3.2.2.4). Catalysed by AMP nucleosidase: amn (LPU83_1298).
* Adenine => Hypoxanthine. Adenine + H2O <=> Hypoxanthine + Ammonia (R01244, EC 3.5.4.2). Catalysed by adenine deaminase: ade1 (LPU83_2997), ade3 (LPU83_3377).
* Hypoxanthine => IMP. IMP + Diphosphate <=> Hypoxanthine + 5-Phospho-alpha-D-ribose 1-diphosphate (R01132, EC 2.4.2.8). Catalysed by hypoxanthine phosphoribosyltransferase: hpt (LPU83_3827).
* Adenine <=> Deoxyadenosine. Deoxyadenosine + Orthophosphate <=> Adenine + 2-Deoxy-D-ribose 1-phosphate (R02557, EC 2.4.2.1). Catalysed by purine-nucleoside phosphorylase: deoD.
* dAMP <=> dADP. ATP + dAMP <=> ADP + dADP (R01547, EC 2.7.4.3). Catalysed by adenylate kinase: adk.
* dAMP <=> Deoxyadenosine. dAMP + H2O <=> Deoxyadenosine + Orthophosphate (R02088, EC 3.1.3.5, 3.1.3.89). Catalysed by 5'/3'-nucleotidase: surE; 5'-nucleotidase: LPU83_1353; 5'-nucleotidase / UDP-sugar diphosphatase: LPU83_3544.
* Deoxyadenosine => Deoxyinosine. Deoxyadenosine + H2O <=> Deoxyinosine + Ammonia (R02556, EC 3.5.4.4). Catalysed by adenosine deaminase: add.
* Deoxyinosine <=> Hypoxanthine. Deoxyinosine + Orthophosphate <=> Hypoxanthine + 2-Deoxy-D-ribose 1-phosphate (R02748, EC 2.4.2.1). Catalysed by purine-nucleoside phosphorylase: deoD.
* AMP <=> Adenine. AMP + Diphosphate <=> Adenine + 5-Phospho-alpha-D-ribose 1-diphosphate (R00190, EC 2.4.2.7). Catalysed by adenine phosphoribosyltransferase: apt.
* Adenosine <=> Adenine. Adenosine + Orthophosphate <=> Adenine + alpha-D-Ribose 1-phosphate (R01561, EC 2.4.2.1). Catalysed by purine-nucleoside phosphorylase: deoD; purine-nucleoside/S-methyl-5'-thioadenosine phosphorylase / adenosine deaminase: LPU83_2916.
* Xanthine => Xanthosine 5'-phosphate. Xanthosine 5'-phosphate + Diphosphate <=> Xanthine + 5-Phospho-alpha-D-ribose 1-diphosphate (R02142, EC 2.4.2.22, 2.4.2.8). Catalysed by hypoxanthine phosphoribosyltransferase: hpt; xanthine phosphoribosyltransferase: gpt (LPU83_1806).
* Xanthosine 5'-phosphate => Xanthosine. Xanthosine 5'-phosphate + H2O <=> Xanthosine + Orthophosphate (R02719, EC 3.1.3.5). Catalysed by 5'/3'-nucleotidase: surE; 5'-nucleotidase / UDP-sugar diphosphatase: LPU83_3544.
* Xanthosine <=> Xanthine. Xanthosine + Orthophosphate <=> Xanthine + alpha-D-Ribose 1-phosphate (R02297, EC 2.4.2.1). Catalysed by purine-nucleoside phosphorylase: deoD.
* (S)-Allantoin <=> (R)(-)-Allantoin (R03925, EC 5.1.99.3). Catalysed by allantoin racemase: hyuE (LPU83_pLPU83c0362).
* (S)-Ureidoglycine => (S)-Ureidoglycolate. (S)-Ureidoglycine + H2O <=> (S)-Ureidoglycolate + Ammonia (R05554, EC 3.5.3.26). Catalysed by (S)-ureidoglycine aminohydrolase: LPU83_1107.
* (S)-Ureidoglycolate <=> Urea + Glyoxylate. (S)-Ureidoglycolate <=> Glyoxylate + Urea (R00776, EC 4.3.2.3). Catalysed by ureidoglycolate lyase: allA (LPU83_3042).
* Urea => HCO3- + Ammonia. Urea + 2 H2O <=> HCO3- + 2 Ammonia (R13420, EC 3.5.1.5). Catalysed by urease subunit alpha: ureC (LPU83_3192); urease subunit beta: ureB (LPU83_3195); urease subunit gamma: ureA (LPU83_3197).
* Oxamate => Oxalate + Ammonia. Oxamate + H2O <=> Oxalate + Ammonia (R11617, EC 3.5.1.126). Catalysed by oxamate amidohydrolase: ggt (LPU83_pLPU83d0395).
* ATP => AMP. ATP + H2O <=> AMP + Diphosphate (R00087, EC 3.6.1.9). Catalysed by nucleoside triphosphate diphosphatase: mazG (LPU83_2537).
* ATP => 3',5'-Cyclic AMP. ATP <=> 3',5'-Cyclic AMP + Diphosphate (R00089, EC 4.6.1.1). Catalysed by adenylate cyclase: cyaFc (LPU83_0064), cya1 (LPU83_0305), cyaB1 (LPU83_1450), cyaA (LPU83_2611), cyaB3 (LPU83_3127), cyaO (LPU83_3314), cyaJ (LPU83_3625), LPU83_3697, cyaG (LPU83_3725), LPU83_3749, cyaD (LPU83_3770), LPU83_pLPU83c0564, cyaA (LPU83_pLPU83c0657), LPU83_pLPU83d0111, LPU83_pLPU83d0123, LPU83_pLPU83d0128, LPU83_pLPU83d0336, cya34 (LPU83_pLPU83d0535), LPU83_pLPU83d0605, cya3 (LPU83_pLPU83d0815), LPU83_pLPU83d0818, LPU83_pLPU83d0820, LPU83_pLPU83d1104, cya (LPU83_pLPU83d1372).
* Guanine => GMP. GMP + Diphosphate <=> Guanine + 5-Phospho-alpha-D-ribose 1-diphosphate (R01229, EC 2.4.2.22, 2.4.2.8). Catalysed by hypoxanthine phosphoribosyltransferase: hpt; xanthine phosphoribosyltransferase: gpt.
* dGTP => dGMP. dGTP + H2O <=> dGMP + Diphosphate (R01855, EC 3.6.1.-). Catalysed by XTP/dITP diphosphohydrolase: rdgB (LPU83_0449).
* dGMP <=> Deoxyguanosine. dGMP + H2O <=> Deoxyguanosine + Orthophosphate (R01968, EC 3.1.3.5, 3.1.3.89). Catalysed by 5'/3'-nucleotidase: surE; 5'-nucleotidase: LPU83_1353; 5'-nucleotidase / UDP-sugar diphosphatase: LPU83_3544.
* dGMP <=> dGDP. ATP + dGMP <=> ADP + dGDP (R02090, EC 2.7.4.8). Catalysed by guanylate kinase: gmk.
* N6-Succino-2-amino-2'-deoxyadenylate => dZMP. N6-Succino-2-amino-2'-deoxyadenylate <=> dZMP + Fumarate (R12851, EC 4.3.2.2). Catalysed by adenylosuccinate lyase: purB.
* dZMP => dZDP. dZMP + ATP <=> dZDP + ADP (R12852, EC 2.7.4.8). Catalysed by guanylate kinase: gmk.
* dZDP => dZTP. dZDP + ATP <=> dZTP + ADP (R12853, EC 2.7.4.6). Catalysed by nucleoside-diphosphate kinase: ndk.
* Deoxyguanosine <=> Guanine. Deoxyguanosine + Orthophosphate <=> Guanine + 2-Deoxy-D-ribose 1-phosphate (R01969, EC 2.4.2.1). Catalysed by purine-nucleoside phosphorylase: deoD.
* dGTP => Deoxyguanosine. dGTP + H2O <=> Deoxyguanosine + Triphosphate (R01856, EC 3.1.5.1). Catalysed by dGTPase: dgt (LPU83_1869).
* GTP => GMP. GTP + H2O <=> GMP + Diphosphate (R00426, EC 3.6.1.9). Catalysed by nucleoside triphosphate diphosphatase: mazG.
* GTP => Guanosine 3'-diphosphate 5'-triphosphate. ATP + GTP <=> AMP + Guanosine 3'-diphosphate 5'-triphosphate (R00429, EC 2.7.6.5). Catalysed by GTP diphosphokinase / guanosine-3',5'-bis(diphosphate) 3'-diphosphatase: relA (LPU83_1333).
* Guanosine 3'-diphosphate 5'-triphosphate <=> Guanosine 3',5'-bis(diphosphate). Guanosine 3'-diphosphate 5'-triphosphate + H2O <=> Guanosine 3',5'-bis(diphosphate) + Orthophosphate (R03409, EC 3.6.1.11, 3.6.1.40). Catalysed by exopolyphosphatase / guanosine-5'-triphosphate,3'-diphosphate pyrophosphatase: ppx1 (LPU83_0893), ppx (LPU83_1444).
* Guanosine 3',5'-bis(diphosphate) <=> GDP. Guanosine 3',5'-bis(diphosphate) + H2O <=> GDP + Diphosphate (R00336, EC 3.1.7.2). Catalysed by GTP diphosphokinase / guanosine-3',5'-bis(diphosphate) 3'-diphosphatase: relA.
* GTP => 3',5'-Cyclic GMP. GTP <=> 3',5'-Cyclic GMP + Diphosphate (R00434, EC 4.6.1.1). Catalysed by adenylate cyclase: cyaFc, cya1, cyaB1, cyaA, cyaB3, cyaO, cyaJ, LPU83_3697, cyaG, LPU83_3749, cyaD, LPU83_pLPU83c0564, LPU83_pLPU83d0111, LPU83_pLPU83d0123, LPU83_pLPU83d0128, LPU83_pLPU83d0336, cya34, LPU83_pLPU83d0605, cya3, LPU83_pLPU83d0818, LPU83_pLPU83d0820, LPU83_pLPU83d1104, cya.
* IDP <=> ITP. ATP + IDP <=> ADP + ITP (R00722, EC 2.7.4.6). Catalysed by nucleoside-diphosphate kinase: ndk.
* ITP => IMP. ITP + H2O <=> IMP + Diphosphate (R00720, EC 3.6.1.66). Catalysed by XTP/dITP diphosphohydrolase: rdgB; nucleoside triphosphate diphosphatase: mazG.
* alpha-D-Ribose 1-phosphate <=> D-Ribose 5-phosphate (R01057, EC 5.4.2.2, 5.4.2.7). Catalysed by phosphoglucomutase: pgm (LPU83_3595); phosphopentomutase: deoB (LPU83_0224).
* XTP => Xanthosine 5'-phosphate. XTP + H2O <=> Xanthosine 5'-phosphate + Diphosphate (R02720, EC 3.6.1.66). Catalysed by XTP/dITP diphosphohydrolase: rdgB.
* dIDP <=> dITP. ATP + dIDP <=> ADP + dITP (R03530, EC 2.7.4.6). Catalysed by nucleoside-diphosphate kinase: ndk.
* dITP => 2'-Deoxyinosine 5'-phosphate. dITP + H2O <=> 2'-Deoxyinosine 5'-phosphate + Diphosphate (R03531, EC 3.6.1.66). Catalysed by XTP/dITP diphosphohydrolase: rdgB.
* 2',3'-Cyclic AMP => 3'-AMP. 2',3'-Cyclic AMP + H2O <=> 3'-AMP (R03537, EC 3.1.4.16). Catalysed by 2',3'-cyclic-nucleotide 2'-phosphodiesterase / 3'-nucleotidase: cpdB (LPU83_1826); 2',3'-cyclic-nucleotide 2'-phosphodiesterase: LPU83_3439.
* 3'-AMP => Adenosine. 3'-AMP + H2O <=> Adenosine + Orthophosphate (R01562, EC 3.1.3.6). Catalysed by 2',3'-cyclic-nucleotide 2'-phosphodiesterase / 3'-nucleotidase: cpdB; 5'/3'-nucleotidase: surE.
* 2',3'-Cyclic GMP => Guanosine 3'-phosphate. 2',3'-Cyclic GMP + H2O <=> Guanosine 3'-phosphate (R05135, EC 3.1.4.16). Catalysed by 2',3'-cyclic-nucleotide 2'-phosphodiesterase / 3'-nucleotidase: cpdB; 2',3'-cyclic-nucleotide 2'-phosphodiesterase: LPU83_3439.
* Guanosine 3'-phosphate => Guanosine. Guanosine 3'-phosphate + H2O <=> Guanosine + Orthophosphate (R02148, EC 3.1.3.6). Catalysed by 2',3'-cyclic-nucleotide 2'-phosphodiesterase / 3'-nucleotidase: cpdB; 5'/3'-nucleotidase: surE.
* Sulfate => Adenylyl sulfate. ATP + Sulfate <=> Diphosphate + Adenylyl sulfate (R00529, EC 2.7.7.4). Catalysed by sulfate adenylyltransferase subunit 1: cysN (LPU83_1108); sulfate adenylyltransferase subunit 2: cysD1 (LPU83_1109).

## Other genes on the map
* cya5 (LPU83_2421): adenylate/guanylate cyclase with CHASE sensor
* LPU83_pLPU83d1454: family 3 adenylate cyclase

## Modules complete in this genome
* De novo purine biosynthesis, PRPP + glutamine => IMP (M00048)
* Adenine ribonucleotide biosynthesis, IMP => ADP,ATP (M00049)
* Guanine ribonucleotide biosynthesis, IMP => GDP,GTP (M00050)
* Deoxyribonucleotide biosynthesis, ADP/GDP/CDP/UDP => dATP/dGTP/dCTP/dUTP (M00053)
* PRPP biosynthesis, ribose-5P => PRPP (M00005)
* Guanine ribonucleotide degradation, GMP => Urate (M00959)
* Adenine ribonucleotide degradation, AMP => Urate (M00958)
